Ucn3
Organism: Mus musculus (translated from human by orthology)
Identifier: Q924A4
Protein name: Urocortin-3

Regulation collected from pathway and interaction resources:
1. E2f4 (Transcription factor E2F4) regulates transcription of Ucn3 [HTRIdb; PMID 17531812]